Target: SLC2A9
Organism: Homo sapiens
Evidence: text mining, prediction, high-throughput screens or automatic expansion of pathway diagrams; not curated as such by hand
Identifier: Q9NRM0
Protein name: Solute carrier family 2, facilitated glucose transporter member 9

Text-mined or predicted regulation:
Transcription factors without a cited paper, each regulates transcription of SLC2A9: ATF3, BHLHE22, GRHL2, HNF4G, NR2F6, SMAD1, ZNF750 [ReMap, DoRothEA confidence D]; CEBPA [PAZAR, ReMap, DoRothEA confidence B]; CTCF, E2F1, EGR1, ETS1, FOS, FOXA1, MITF, PRDM14, RUNX1, SOX2, STAT1, TFAP2C [PAZAR, DoRothEA confidence D]; HNF4A [ENCODE-proximal, PAZAR, ReMap, DoRothEA confidence B]; JUN [ENCODE-proximal]; SOX10 [JASPAR, ReMap, DoRothEA confidence C]